# Biosynthesis of various plant secondary metabolites - Chryseomicrobium aureum WGS1526
KEGG pathway cauu00999
Organism: Chryseomicrobium aureum WGS1526
Derived from the reference map by orthology, which does not show that the pathway is active here.
Only part of this genome's gene assignments is listed here.
Class: Metabolism > Biosynthesis of other secondary metabolites

Reactions:
- L-Methionine => S-Adenosyl-L-methionine. Orthophosphate + Diphosphate + S-Adenosyl-L-methionine <=> ATP + L-Methionine + H2O (R00177, EC 2.5.1.6). Catalysed by S-adenosylmethionine synthetase: metK (ACF3OH_08795).
